Non-phosphorylated Entner-Doudoroff pathway in Candidatus Mancarchaeum acidiphilum Mia14

Genome GCF_002214165.1 (Other_Archaea); 2 of 11 orthologous groups present.

- Gdh, Glucose 1-dehydrogenase (COG1063; EC 1.1.1.47): Mia14_RS02840 (WP_198539370.1, 356 aa)
  (1) D-glucose + NADP(+) = D-glucono-1,5-lactone + NADPH + H(+). (2) D-glucose + NAD(+) = D-glucono-1,5-lactone + NADH + H(+)
- Gad, Gluconate dehydratase (COG4948; EC 4.2.1.39): Mia14_RS01465 (WP_088819790.1, 396 aa)
  D-gluconate = 2-dehydro-3-deoxy-D-gluconate + H2O
Not found in this genome: Gld (COG2303), Gnl (COG3386), GntK (COG3265), GntF (COG1070), CutA (COG1529), CutB (COG1319), CutC (COG2080), GckA (COG2379), GarK (COG1929)
